L-arginine biosynthesis in Caenibius tardaugens NBRC 16725

Class: Amino-acid biosynthesis. Proteins placed by automatic annotation (unreviewed entries).

Sub-pathway: N(2)-acetyl-L-ornithine from L-glutamate
Step 1 of 4: amino-acid N-acetyltransferase (EC 2.3.1.1); glutamate N-acetyltransferase (EC 2.3.1.35). Genes: argJ (NT2_02_04620, U2ZSQ2)
  L-glutamate + acetyl-CoA = N-acetyl-L-glutamate + CoA + H(+) [RHEA:24292]
  N(2)-acetyl-L-ornithine + L-glutamate = N-acetyl-L-glutamate + L-ornithine [RHEA:15349]
Step 2 of 4: acetylglutamate kinase (EC 2.7.2.8). Genes: argB (NT2_04_00600, U2ZTD7)
  N-acetyl-L-glutamate + ATP = N-acetyl-L-glutamyl 5-phosphate + ADP [RHEA:14629]
Step 3 of 4: N-acetyl-gamma-glutamyl-phosphate reductase (EC 1.2.1.38). Genes: argC (NT2_05_03790, U3A3X5)
  N-acetyl-L-glutamate 5-semialdehyde + phosphate + NADP(+) = N-acetyl-L-glutamyl 5-phosphate + NADPH + H(+) [RHEA:21588]
Step 4 of 4: acetylornithine transaminase (EC 2.6.1.11). Genes: argD (NT2_05_00080, U2YL46)
  N(2)-acetyl-L-ornithine + 2-oxoglutarate = N-acetyl-L-glutamate 5-semialdehyde + L-glutamate [RHEA:18049]

Sub-pathway: carbamoyl phosphate from bicarbonate
Step 1 of 1: carbamoyl-phosphate synthase (glutamine-hydrolyzing) (EC 6.3.5.5). Genes: carA (NT2_06_02890, U2ZWW9)
  hydrogencarbonate + L-glutamine + 2 ATP + H2O = carbamoyl phosphate + L-glutamate + 2 ADP + phosphate + 2 H(+) [RHEA:18633]
  L-glutamine + H2O = L-glutamate + NH4(+) [RHEA:15889]
Step 1 of 1: carbamoyl-phosphate synthase (glutamine-hydrolyzing) (EC 6.3.5.5); carbamoyl-phosphate synthase (ammonia) (EC 6.3.4.16). Genes: carB (NT2_06_02880, U3A535)
  hydrogencarbonate + L-glutamine + 2 ATP + H2O = carbamoyl phosphate + L-glutamate + 2 ADP + phosphate + 2 H(+) [RHEA:18633]
  hydrogencarbonate + NH4(+) + 2 ATP = carbamoyl phosphate + 2 ADP + phosphate + 2 H(+) [RHEA:18029]

Sub-pathway: L-arginine from L-ornithine and carbamoyl phosphate
Step 2 of 3: argininosuccinate synthase (EC 6.3.4.5). Genes: argG (NT2_02_04410, U3A0T6)
  L-citrulline + L-aspartate + ATP = 2-(N(omega)-L-arginino)succinate + AMP + diphosphate + H(+) [RHEA:10932]
Step 3 of 3: argininosuccinate lyase (EC 4.3.2.1). Genes: argH (NT2_01_04550, U2ZYT4)
  2-(N(omega)-L-arginino)succinate = fumarate + L-arginine [RHEA:24020]
